Organism: Homo sapiens

Components:
1. NADSYN1 (Glutamine-dependent NAD(+) synthetase, UniProt Q6IA69)
2. LBHD1 (LBH domain-containing protein 1, UniProt Q9BQE6)
3. CHIC2 (Cysteine-rich hydrophobic domain-containing protein 2, UniProt Q9UKJ5)

hu.MAP: huMAP3_14465.1
Evidence: machine learning method evidence used in automatic assertion (ECO:0008004)

Complex: Predicted complex CHIC2-LBHD1-NADSYN1
Complex Portal accession: CPX-17097